Organism: Solanum lycopersicum
Source: MapMan bin assignment (MapMan store resource 539)

Genes assigned to this bin (2):
- LOC100134910 (trehalose-phosphate synthase 1)
- LOC101255062 (alpha,alpha-trehalose-phosphate synthase [UDP-forming] 1-like)

MapMan bin: Carbohydrate metabolism > trehalose metabolism > trehalose-6-phosphate synthase
Identifier: 3.3.1
Parent bin: Carbohydrate metabolism > trehalose metabolism
